# RNA processing > pre-mRNA splicing > U12-type-intron-specific minor spliceosome > U11 small nuclear ribonucleoprotein particle (snRNP) > protein factor (U11-48K)

Organism: Sorghum bicolor
Source: MapMan bin assignment (PLAZA 5.0)

Genes assigned to this bin (1):
- LOC8057050 (U11/U12 small nuclear ribonucleoprotein 48 kDa protein)

Identifier: 16.2.4.1.2
Parent bin: RNA processing > pre-mRNA splicing > U12-type-intron-specific minor spliceosome > U11 small nuclear ribonucleoprotein particle (snRNP)
